Amino sugar and nucleotide sugar metabolism - Roseimicrobium sp. ORNL1
KEGG pathway roo00520
Organism: Roseimicrobium sp. ORNL1 (Prokaryotes > Bacteria > Verrucomicrobiota > Roseimicrobium)
Genes are placed on KEGG's reference pathway by orthology. The organism may not use every step.
Class: Metabolism > Glycan biosynthesis and metabolism

[UDP-Glc biosynthesis, Glc => UDP-Glc (module M00549, complete in this genome)]
(1) alpha-D-Glucose => alpha-D-Glucose 6-phosphate. ATP + alpha-D-Glucose <=> ADP + alpha-D-Glucose 6-phosphate (R01786, EC 2.7.1.2). Catalysed by glucokinase: G5S37_09800, G5S37_17810, G5S37_30855. Alternatively: Polyphosphate + alpha-D-Glucose <=> Polyphosphate + alpha-D-Glucose 6-phosphate (R02189, EC 2.7.1.63). Catalysed by polyphosphate glucokinase: G5S37_02365.
(2) alpha-D-Glucose 6-phosphate <=> D-Glucose 1-phosphate. D-Glucose 1-phosphate <=> alpha-D-Glucose 6-phosphate (R00959, EC 5.4.2.2). Catalysed by phosphoglucomutase: G5S37_19280.
(3) D-Glucose 1-phosphate <=> UDP-glucose. UTP + D-Glucose 1-phosphate <=> Diphosphate + UDP-glucose (R00289, EC 2.7.7.9). Catalysed by UTP--glucose-1-phosphate uridylyltransferase: galU (G5S37_22825).

[UDP-GlcNAc biosynthesis, prokaryotes, Fru-6P => UDP-GlcNAc (module M00909, complete in this genome)]
(1) D-Fructose 6-phosphate => D-Glucosamine 6-phosphate. L-Glutamine + D-Fructose 6-phosphate <=> L-Glutamate + D-Glucosamine 6-phosphate (R00768, EC 2.6.1.16). Catalysed by glutamine---fructose-6-phosphate transaminase (isomerizing): glmS (G5S37_07060).
(2) D-Glucosamine 6-phosphate <=> alpha-D-Glucosamine 1-phosphate. alpha-D-Glucosamine 1-phosphate <=> D-Glucosamine 6-phosphate (R02060, EC 5.4.2.10). Catalysed by phosphoglucosamine mutase: glmM (G5S37_23325).
(3) alpha-D-Glucosamine 1-phosphate => N-Acetyl-alpha-D-glucosamine 1-phosphate. Acetyl-CoA + alpha-D-Glucosamine 1-phosphate <=> CoA + N-Acetyl-alpha-D-glucosamine 1-phosphate (R05332, EC 2.3.1.157). Catalysed by bifunctional UDP-N-acetylglucosamine pyrophosphorylase / glucosamine-1-phosphate N-acetyltransferase: G5S37_27875.
(4) N-Acetyl-alpha-D-glucosamine 1-phosphate => UDP-N-acetyl-alpha-D-glucosamine. UTP + N-Acetyl-alpha-D-glucosamine 1-phosphate <=> Diphosphate + UDP-N-acetyl-alpha-D-glucosamine (R00416, EC 2.7.7.23). Catalysed by bifunctional UDP-N-acetylglucosamine pyrophosphorylase / glucosamine-1-phosphate N-acetyltransferase: G5S37_27875.

[UDP-GlcA/GalA biosynthesis, UDP-Glc => UDP-GlcA => UDP-GalA (module M00999, complete in this genome)]
(1) UDP-glucose => UDP-glucuronate. UDP-glucose + H2O + 2 NAD+ <=> UDP-glucuronate + 2 NADH + 2 H+ (R00286, EC 1.1.1.22). Catalysed by UDPglucose 6-dehydrogenase: G5S37_00845, G5S37_21395.
(2) UDP-glucuronate <=> UDP-D-galacturonate (R01385, EC 5.1.3.6). Catalysed by UDP-glucuronate 4-epimerase: G5S37_29280.

[UDP-MurNAc biosynthesis, anhMurNAc => UDP-MurNAc (module M00996, partly present)]
(1) 1,6-Anhydro-N-acetyl-beta-muramate => N-Acetylmuramic acid 6-phosphate. Reaction R12755. No gene is listed for this step.
(2) N-Acetylmuramic acid 6-phosphate => N-Acetylmuramate. Reaction R11785. No gene is listed for this step.
(3) N-Acetylmuramate => N-Acetylmuramic acid alpha-1-phosphate. N-Acetylmuramate + ATP <=> N-Acetylmuramic acid alpha-1-phosphate + ADP (R11024, EC 2.7.1.221). Catalysed by N-acetylmuramate 1-kinase: G5S37_26505.
(4) N-Acetylmuramic acid alpha-1-phosphate => UDP-N-acetylmuramate. N-Acetylmuramic acid alpha-1-phosphate + UTP <=> UDP-N-acetylmuramate + Diphosphate (R11025, EC 2.7.7.99). Catalysed by N-acetyl-alpha-D-muramate 1-phosphate uridylyltransferase: G5S37_00865.

[GDP-Man biosynthesis, Fru-6P => GDP-Man (module M01000, partly present)]
(1) D-Fructose 6-phosphate <=> D-Mannose 6-phosphate. D-Mannose 6-phosphate <=> D-Fructose 6-phosphate (R00772, EC 5.3.1.8). Catalysed by mannose-6-phosphate isomerase: G5S37_06750.
(2) D-Mannose 6-phosphate <=> D-Mannose 1-phosphate. Reaction R01818. No gene is listed for this step.
(3) D-Mannose 1-phosphate <=> GDP-mannose. GTP + D-Mannose 1-phosphate <=> Diphosphate + GDP-mannose (R00885, EC 2.7.7.13). Catalysed by mannose-1-phosphate guanylyltransferase: G5S37_26500; mannose-1-phosphate guanylyltransferase: G5S37_28395.

[Further reactions]
  UDP-N-acetyl-alpha-D-glucosamine => UDP-N-acetyl-3-(1-carboxyvinyl)-D-glucosamine. Phosphoenolpyruvate + UDP-N-acetyl-alpha-D-glucosamine <=> UDP-N-acetyl-3-(1-carboxyvinyl)-D-glucosamine + Orthophosphate (R00660, EC 2.5.1.7). Catalysed by UDP-N-acetylglucosamine 1-carboxyvinyltransferase: murA (G5S37_16230).
  alpha-D-Galactose 1-phosphate <=> UDP-alpha-D-galactose. UDP-glucose + alpha-D-Galactose 1-phosphate <=> D-Glucose 1-phosphate + UDP-alpha-D-galactose (R00955, EC 2.7.7.12). Catalysed by UDPglucose--hexose-1-phosphate uridylyltransferase: galT (G5S37_16565).
  UDP-glucose <=> UDP-alpha-D-galactose (R00291, EC 5.1.3.2). Catalysed by UDP-glucose 4-epimerase: G5S37_00840, G5S37_19900, galE (G5S37_21290).
  D-Glucuronate => D-Glucuronate 1-phosphate. ATP + D-Glucuronate <=> ADP + D-Glucuronate 1-phosphate (R01476, EC 2.7.1.43). Catalysed by glucuronokinase: G5S37_22820.
  D-Glucosamine 6-phosphate => D-Fructose 6-phosphate. D-Glucosamine 6-phosphate + H2O <=> D-Fructose 6-phosphate + Ammonia (R00765, EC 3.5.99.6). Catalysed by glucosamine-6-phosphate deaminase: nagB (G5S37_07325).
  UDP-N-acetyl-alpha-D-glucosamine <=> UDP-N-acetyl-D-galactosamine (R00418, EC 5.1.3.7). Catalysed by UDP-N-acetylglucosamine/UDP-N-acetyl-alpha-D-glucosaminouronate 4-epimerase: G5S37_23140.
  N-Acetyl-D-glucosamine <=> N-Acetyl-D-mannosamine (R01207, EC 5.1.3.8). Catalysed by N-acylglucosamine 2-epimerase: G5S37_01525.
  N-Acetyl-D-glucosamine 6-phosphate => D-Glucosamine 6-phosphate. N-Acetyl-D-glucosamine 6-phosphate + H2O <=> D-Glucosamine 6-phosphate + Acetate (R02059, EC 3.5.1.25). Catalysed by N-acetylglucosamine-6-phosphate deacetylase: G5S37_23790, G5S37_27135.
  N-Acetyl-D-glucosamine => N-Acetyl-alpha-D-glucosamine 1-phosphate. N-Acetyl-D-glucosamine + ATP <=> N-Acetyl-alpha-D-glucosamine 1-phosphate + ADP (R08968, EC 2.7.1.162, 2.7.1.-). Catalysed by N-acetylmuramate 1-kinase: G5S37_26505.
  Chitobiose => N-Acetyl-D-glucosamine. Chitobiose + H2O <=> 2 N-Acetyl-D-glucosamine (R00022, EC 3.2.1.52). Catalysed by beta-N-acetylhexosaminidase: nagZ (G5S37_09610).
  N-Acetylmuramic acid 6-phosphate <=> N-Acetyl-D-glucosamine 6-phosphate. (R)-Lactate + N-Acetyl-D-glucosamine 6-phosphate <=> N-Acetylmuramic acid 6-phosphate + H2O (R08555, EC 4.2.1.126). Catalysed by N-acetylmuramic acid 6-phosphate etherase: G5S37_22790.
  alpha-D-Glucose 6-phosphate <=> beta-D-Fructose 6-phosphate (R02740, EC 5.3.1.9). Catalysed by glucose-6-phosphate isomerase: G5S37_21345.
  alpha-D-Glucose 6-phosphate <=> D-Fructose 6-phosphate (R13199, EC 5.3.1.9). Catalysed by glucose-6-phosphate isomerase: G5S37_21345.
  D-Glucose 1-phosphate <=> ADP-glucose. ATP + D-Glucose 1-phosphate <=> Diphosphate + ADP-glucose (R00948, EC 2.7.7.27). Catalysed by glucose-1-phosphate adenylyltransferase: G5S37_22395.
  D-Glucose 1-phosphate <=> CDP-glucose. CTP + D-Glucose 1-phosphate <=> Diphosphate + CDP-glucose (R00956, EC 2.7.7.33). Catalysed by glucose-1-phosphate cytidylyltransferase: rfbF (G5S37_19875).
  GDP-mannose => GDP-D-mannuronate. GDP-mannose + H2O + 2 NAD+ <=> GDP-D-mannuronate + 2 NADH + 2 H+ (R00880, EC 1.1.1.132). Catalysed by GDP-mannose 6-dehydrogenase: G5S37_25645.
  GDP-L-fucose <=> GDP-4-dehydro-6-deoxy-D-mannose. GDP-L-fucose + NADP+ <=> GDP-4-dehydro-6-deoxy-D-mannose + NADPH + H+ (R05692, EC 1.1.1.271). Catalysed by GDP-L-fucose synthase: G5S37_30640.
  D-Fructose => D-Fructose 6-phosphate. ATP + D-Fructose <=> ADP + D-Fructose 6-phosphate (R00760, EC 2.7.1.4). Catalysed by fructokinase: G5S37_03650.
  D-Glucose => alpha-D-Glucose 6-phosphate. Protein N(pi)-phospho-L-histidine + D-Glucose <=> Protein histidine + alpha-D-Glucose 6-phosphate (R02738, EC 2.7.1.199). Catalysed by glucose PTS system EIICB or EIICBA component: ptsG (G5S37_12605).

[Other genes on the map]
  G5S37_24060: N-acetylneuraminate lyase [K01639; EC 4.1.3.3]
  G5S37_11410: SDR family NAD(P)-dependent oxidoreductase [K15894; EC 4.2.1.115]
  G5S37_15965: GDP-mannose 4,6-dehydratase [K01711; EC 4.2.1.47]
  gmd (G5S37_15970): GDP-mannose 4,6-dehydratase [K01711; EC 4.2.1.47]
  gmd (G5S37_19865): GDP-mannose 4,6-dehydratase [K01711; EC 4.2.1.47]
  rfbG (G5S37_19880): CDP-glucose 4,6-dehydratase [K01709; EC 4.2.1.45]
  G5S37_01135: NAD-dependent epimerase/dehydratase family protein [K12454; EC 5.1.3.10]
  G5S37_26580: NAD-dependent epimerase/dehydratase family protein [K12454; EC 5.1.3.10]

[Modules complete in this genome]
  UDP-Glc biosynthesis, Glc => UDP-Glc (M00549)
  UDP-GlcNAc biosynthesis, prokaryotes, Fru-6P => UDP-GlcNAc (M00909)
  UDP-GlcA/GalA biosynthesis, UDP-Glc => UDP-GlcA => UDP-GalA (M00999)
